Glycolysis in Anaerocolumna cellulosilytica SN021

Genome GCF_014218335.1 (Clostridia); 10 of 18 orthologous groups present.

- Pgi, Glucose-6-phosphate isomerase (COG0166; EC 5.3.1.9): acsn021_RS22135 (WP_184092740.1, 449 aa)
  alpha-D-glucose 6-phosphate = beta-D-fructose 6-phosphate
- PfkA, 6-phosphofructokinase, ATP- or PPi-dependent (COG0205; EC 2.7.1.11;EC 2.7.1.90): acsn021_RS02830 (WP_184092591.1, 324 aa), acsn021_RS22335 (WP_184092776.1, 414 aa)
  beta-D-fructose 6-phosphate + ATP = beta-D-fructose 1,6-bisphosphate + ADP + H(+); beta-D-fructose 6-phosphate + diphosphate = beta-D-fructose 1,6-bisphosphate + phosphate + H(+)
- RbsK, 6-phosphofructokinase, ribokinase family (COG0524; EC 2.7.1.11): acsn021_RS13530 (WP_184095074.1, 340 aa), acsn021_RS17560 (WP_184092330.1, 289 aa), acsn021_RS22035 (WP_184092724.1, 344 aa)
  beta-D-fructose 6-phosphate + ATP = beta-D-fructose 1,6-bisphosphate + ADP + H(+)
- Fba, Fructose bisphosphate aldolase, class II (COG0191; EC 4.1.2.13): acsn021_RS01690 (WP_184094524.1, 287 aa)
  beta-D-fructose 1,6-bisphosphate = D-glyceraldehyde 3-phosphate + dihydroxyacetone phosphate
- TpiA, Triosephosphate isomerase (COG0149; EC 5.3.1.1): acsn021_RS16280 (WP_184093465.1, 248 aa)
  D-glyceraldehyde 3-phosphate = dihydroxyacetone phosphate
- GapA, Glyceraldehyde-3-phosphate dehydrogenase (COG0057; EC 1.2.1.12): acsn021_RS16290 (WP_184093467.1, 337 aa)
  D-glyceraldehyde 3-phosphate + phosphate + NAD(+) = (2R)-3-phospho-glyceroyl phosphate + NADH + H(+)
- Pgk, 3-phosphoglycerate kinase (COG0126; EC 2.7.2.3): acsn021_RS16285 (WP_184093466.1, 397 aa)
  (2R)-3-phosphoglycerate + ATP = (2R)-3-phospho-glyceroyl phosphate + ADP
- GpmI, Phosphoglycerate mutase, BPG-independent (COG0696; EC 5.4.2.12): acsn021_RS16275 (WP_184093464.1, 513 aa)
  (2R)-2-phosphoglycerate = (2R)-3-phosphoglycerate
- ApgM, Phosphoglycerate mutase, BPG-independent, archaeal type (COG3635; EC 5.4.2.12): acsn021_RS21045 (WP_184092237.1, 404 aa)
  (2R)-2-phosphoglycerate = (2R)-3-phosphoglycerate
- Eno, Enolase (COG0148; EC 4.2.1.11): acsn021_RS15970 (WP_184093408.1, 439 aa), acsn021_RS17710 (WP_184092358.1, 431 aa)
  (2R)-2-phosphoglycerate = phosphoenolpyruvate + H2O
Not found in this genome: Glk (COG0837), Hxk (COG5026), OxdD (COG2140), Pfk2 (COG4809), Fba1 (COG3588), FbaB (COG1830), GpmA (COG0588), PykF (COG0469)
